# Cellular respiration > tricarboxylic acid cycle > succinyl-CoA ligase heterodimer > subunit alpha

Organism: Calamus simplicifolius
Source: MapMan bin assignment (PLAZA 5.0)

Genes assigned to this bin (2):
- CALSI_Maker00007443
- CALSI_Maker00001780

Identifier: 2.3.5.1
Parent bin: Cellular respiration > tricarboxylic acid cycle > succinyl-CoA ligase heterodimer
